Sucrose metabolism in Hafnia alvei FB1

Class: Glycan biosynthesis. Proteins placed by automatic annotation (unreviewed entries).

Other members. Genes: AT03_09515 (A0A097R1K2)
